A KEGG organism pathway
Organism: Vibrio japonicus (Prokaryotes > Bacteria > other Gammaproteobacteria > Vibrio)
Projected from a reference pathway through KEGG orthologs, so not all of it need apply to this organism.

Reaction sequence 1
(1) Catechol => cis,cis-Muconate. Catechol + Oxygen <=> cis,cis-Muconate (R00817, EC 1.13.11.1). Catalysed by catechol 1,2-dioxygenase: catA (NP165_16960).
(2) cis,cis-Muconate <=> (S)-5-Oxo-2,5-dihydrofuran-2-acetate (R06989, EC 5.5.1.1). Catalysed by muconate cycloisomerase: NP165_16950.
(3) (S)-5-Oxo-2,5-dihydrofuran-2-acetate <=> 2-Oxo-2,3-dihydrofuran-5-acetate (R06990, EC 5.3.3.4). Catalysed by muconolactone D-isomerase: catC (NP165_16955).
(4) 2-Oxo-2,3-dihydrofuran-5-acetate => 3-Oxoadipate. 2-Oxo-2,3-dihydrofuran-5-acetate + H2O <=> 3-Oxoadipate (R02991, EC 3.1.1.24). Catalysed by 3-oxoadipate enol-lactonase: NP165_16925.

Further reactions
- Cyclohexane-1-carboxylate => trans-4-Hydroxycyclohexanecarboxylate. Cyclohexane-1-carboxylate + 2 Reduced ferredoxin + Oxygen + 2 H+ <=> trans-4-Hydroxycyclohexanecarboxylate + 2 Oxidized ferredoxin + H2O (R13327, EC 1.14.15.40). Catalysed by ferredoxin, 2Fe-2S: fdx (NP165_10300).
- 3-Oxoadipyl-CoA => Succinyl-CoA + Acetyl-CoA. Succinyl-CoA + Acetyl-CoA <=> CoA + 3-Oxoadipyl-CoA (R00829, EC 2.3.1.16, 2.3.1.174). Catalysed by acetyl-CoA acyltransferase: fadI (NP165_08620), fadA (NP165_13130); 3-oxoadipyl-CoA thiolase: pcaF (NP165_16930), pcaF (NP165_19400).
- 2-Carboxy-2,5-dihydro-5-oxofuran-2-acetate <=> 2-Oxo-2,3-dihydrofuran-5-acetate. 2-Carboxy-2,5-dihydro-5-oxofuran-2-acetate <=> 2-Oxo-2,3-dihydrofuran-5-acetate + CO2 (R03470, EC 4.1.1.44). Catalysed by 4-carboxymuconolactone decarboxylase: pcaC (NP165_08065).
- 3-Hydroxypimeloyl-CoA => 3-Oxopimeloyl-CoA. 3-Hydroxypimeloyl-CoA + NAD+ <=> 3-Oxopimeloyl-CoA + NADH + H+ (R05305, EC 1.1.1.35). Catalysed by 3-hydroxyacyl-CoA dehydrogenase / enoyl-CoA hydratase / 3-hydroxybutyryl-CoA epimerase: fadJ (NP165_08615); 3-hydroxyacyl-CoA dehydrogenase / enoyl-CoA hydratase / 3-hydroxybutyryl-CoA epimerase / enoyl-CoA isomerase: fadB (NP165_13125).
- 3-Oxopimeloyl-CoA => Glutaryl-CoA. 3-Oxopimeloyl-CoA + CoA <=> Glutaryl-CoA + Acetyl-CoA (R05586, EC 2.3.1.16). Catalysed by acetyl-CoA acyltransferase: fadI, fadA.
- Crotonoyl-CoA => (S)-3-Hydroxybutanoyl-CoA. (S)-3-Hydroxybutanoyl-CoA <=> Crotonoyl-CoA + H2O (R03026, EC 4.2.1.17). Catalysed by enoyl-CoA hydratase: NP165_19380; 3-hydroxyacyl-CoA dehydrogenase / enoyl-CoA hydratase / 3-hydroxybutyryl-CoA epimerase: fadJ; 3-hydroxyacyl-CoA dehydrogenase / enoyl-CoA hydratase / 3-hydroxybutyryl-CoA epimerase / enoyl-CoA isomerase: fadB.
- (S)-3-Hydroxybutanoyl-CoA => Acetoacetyl-CoA. (S)-3-Hydroxybutanoyl-CoA + NADP+ <=> Acetoacetyl-CoA + NADPH + H+ (R01976, EC 1.1.1.157). Catalysed by 3-hydroxybutyryl-CoA dehydrogenase: NP165_19390.
- Acetoacetyl-CoA => Acetyl-CoA. 2 Acetyl-CoA <=> CoA + Acetoacetyl-CoA (R00238, EC 2.3.1.16, 2.3.1.9). Catalysed by acetyl-CoA C-acetyltransferase: NP165_13825, NP165_14470, NP165_19180; acetyl-CoA acyltransferase: fadI, fadA.
- Glutaconyl-1-CoA => Crotonoyl-CoA. Glutaconyl-1-CoA <=> Crotonoyl-CoA + CO2 (R03028, EC 1.3.8.6, 7.2.4.5). Catalysed by carboxybiotin decarboxylase: NP165_02045.
- Benzoate => (1R,6S)-1,6-Dihydroxycyclohexa-2,4-diene-1-carboxylate. Benzoate + NADH + H+ + Oxygen <=> (1R,6S)-1,6-Dihydroxycyclohexa-2,4-diene-1-carboxylate + NAD+ (R05621, EC 1.14.12.10). Catalysed by benzoate/toluate 1,2-dioxygenase subunit alpha: NP165_16965; benzoate/toluate 1,2-dioxygenase subunit beta: benB (NP165_16970); benzoate/toluate 1,2-dioxygenase reductase component: benC (NP165_16975).
- (1R,6S)-1,6-Dihydroxycyclohexa-2,4-diene-1-carboxylate => Catechol. (1R,6S)-1,6-Dihydroxycyclohexa-2,4-diene-1-carboxylate + NAD+ <=> Catechol + NADH + CO2 + H+ (R00813, EC 1.3.1.25). Catalysed by dihydroxycyclohexadiene carboxylate dehydrogenase: benD (NP165_16980).
- Benzoate => (1R,6S)-1,6-Dihydroxycyclohexa-2,4-diene-1-carboxylate. Benzoate + NADPH + H+ + Oxygen <=> (1R,6S)-1,6-Dihydroxycyclohexa-2,4-diene-1-carboxylate + NADP+ (R05622, EC 1.14.12.10). Catalysed by benzoate/toluate 1,2-dioxygenase subunit alpha: NP165_16965; benzoate/toluate 1,2-dioxygenase subunit beta: benB; benzoate/toluate 1,2-dioxygenase reductase component: benC.

Name of this pathway: Benzoate degradation - Vibrio japonicus
KEGG pathway vjp00362
Class: Metabolism > Xenobiotics biodegradation and metabolism

Modules complete in this genome
- Benzoate degradation, benzoate => catechol / methylbenzoate => methylcatechol (M00551)
- Catechol ortho-cleavage, catechol => 3-oxoadipate (M00568)
